EMBL GEMs Thioclava indica DT23 4: Citric Acid Cycle
Organism: Thioclava indica DT23 4
10 reactions and 12 genes.
The model file names no subsystems; reactions are grouped by the subsystem or pathway that their identifiers have in BiGG, VMH, KEGG or MetaCyc, so a group may be only a fragment of its pathway.

1. Oxoglutarate dehydrogenase (dihydrolipoamide S-succinyltransferase), EC 2.3.1.61
   CoA + S Succinyldihydrolipoamide => Succinyl-CoA + Dihydrolipoamide  (cytosol)
   Genes: WP_038132620.1

2. Succinyl-CoA synthetase (ADP-forming), EC 6.2.1.5
   ATP + CoA + Succinate <=> ADP + Phosphate + Succinyl-CoA  (cytosol)
   Genes: WP_038132613.1 and WP_038132614.1

3. Fumarase, EC 4.2.1.2
   Fumarate + H2O <=> L-Malate  (cytosol)
   Genes: WP_038128198.1

4. Malate dehydrogenase, EC 1.1.1.37
   L-Malate + NAD+ <=> H+ + NADH + Oxaloacetate  (cytosol)
   Genes: WP_038129536.1 or WP_038132611.1 or WP_081846931.1

5. Citrate synthase, EC 2.3.3.3
   Acetyl-CoA + H2O + Oxaloacetate => Citrate + CoA + H+  (cytosol)
   Genes: WP_038127415.1

6. Aconitase, EC 4.2.1.3
   Citrate <=> Isocitrate  (cytosol)
   Genes: WP_038129450.1

7. Aconitase (half-reaction B, Isocitrate hydro-lyase), EC 4.2.1.3
   Cis-Aconitate + H2O <=> Isocitrate  (cytosol)
   Genes: WP_038129450.1

8. Isocitrate dehydrogenase (NADP), EC 1.1.1.42
   Isocitrate + NADP+ <=> 2-Oxoglutarate + CO2 + NADPH  (cytosol)
   Genes: WP_038130983.1

9. Aconitase (half-reaction A, Citrate hydro-lyase), EC 4.2.1.3
   Citrate <=> Cis-Aconitate + H2O  (cytosol)
   Genes: WP_038129450.1

10. Succinate dehydrogenase, EC 1.3.5.1
   FADH2 + Fumarate => FAD + Succinate  (cytosol)
   Genes: WP_038128889.1 or WP_038131560.1